Organism: Dioscorea dumetorum
Source: MapMan bin assignment (PLAZA 5.0)

Genes assigned to this bin (3):
- DDU469G0166
- DDU556G1271
- DDU615G0006

MapMan bin: RNA processing > pre-mRNA splicing > U2-type-intron-specific major spliceosome > U1 small nuclear ribonucleoprotein particle (snRNP) > pre-mRNA splicing regulator (DDX5)
Identifier: 16.2.1.1.4
Parent bin: RNA processing > pre-mRNA splicing > U2-type-intron-specific major spliceosome > U1 small nuclear ribonucleoprotein particle (snRNP)
